AGORA2 Christensenella massiliensis Marseille P2438: Arginine and proline metabolism
Organism: Christensenella massiliensis Marseille P2438
14 reactions and 15 genes.

1. 5-deoxyadenosine nuclosidase (5DOAN)
   5-Deoxyadenosine + H2O => 5-deoxyribose + Adenine  (cytosol)

2. Trans-aconitate methyltransferase (ACONMT), EC 2.1.1.144
   trans-Aconitate + S-Adenosyl-L-methionine => E-3-carboxy-2-pentenedioate 6-methyl ester + S-Adenosyl-L-homocysteine  (cytosol)
   Genes: BN6468_RS00925

3. acetylornithine transaminase (ACOTA), EC 2.6.1.11
   N(2)-acetyl-L-ornithine + 2-Oxoglutarate <=> 2-acetamido-5-oxopentanoate + L-glutamate  (cytosol)
   Genes: BN6468_RS08125

4. ornithine transacetylase (ORNTAC), EC 2.3.1.35
   N(2)-acetyl-L-ornithine + L-glutamate <=> N-acetyl-L-glutamate(2-) + Ornithine  (cytosol)

5. acetylglutamate kinase (ACGK), EC 2.7.2.8
   N-acetyl-L-glutamate(2-) + ATP => N-acetyl-L-gamma-glutamyl phosphate(3-) + ADP  (cytosol)
   Genes: BN6468_RS08130

6. Adenosylmethionine Decarboxylase (ADMDC), EC 4.1.1.50
   S-Adenosyl-L-methionine + H+ => S-Adenosylmethioninamine + CO2  (cytosol)
   Genes: BN6468_RS06440

7. arginine decarboxylase (ARGDC), EC 4.1.1.19
   L-arginine + H+ => agmatinium(2+) + CO2  (cytosol)
   Genes: BN6468_RS08970 or BN6468_RS06860

8. agmatinase (AGMT), EC 3.5.3.11
   agmatinium(2+) + H2O => Putrescine + Urea  (cytosol)
   Genes: BN6468_RS06870

9. L-Erythro-4-Hydroxyglutamate:2-Oxoglutarate Aminotransferase (EHGLAT), EC 2.6.1.1
   2-Oxoglutarate + erythro-4-hydroxy-L-glutamate(1-) => 4-hydroxy-2-oxoglutarate(2-) + L-glutamate  (cytosol)
   Genes: BN6468_RS01930 or BN6468_RS02390 or BN6468_RS02580 or BN6468_RS06365

10. 2-dehydro-3-deoxy-phosphogluconate aldolase (DDPGA), EC 4.1.2.14
   4-hydroxy-2-oxoglutarate(2-) <=> glyoxylate + Pyruvate  (cytosol)
   Genes: BN6468_RS11865 and BN6468_RS11865

11. Glutamate-5-semialdehyde dehydrogenase, reversible (G5SDr), EC 1.2.1.41
   L-Glutamate 5-phosphate + H+ + NADPH <=> L-Glutamate 5-semialdehyde + NADP+ + phosphate  (cytosol)
   Genes: BN6468_RS01000

12. 5-Methylthioribose-1-Phosphate Isomerase (MTRI), EC 5.3.1.23
   5-Methylthio-5-deoxy-D-ribose 1-phosphate <=> 5-Methylthio-5-deoxy-D-ribulose 1-phosphate  (cytosol)
   Genes: BN6468_RS12195

13. L-ProlineNADP+ 5-oxidoreductase (P5CRyr), EC 1.5.1.2
   NADP+ + L-proline <=> 1-Pyrroline-5-carboxylate + 2 H+ + NADPH  (cytosol)
   Genes: BN6468_RS11190

14. L-ProlineNAD+ 5-Oxidoreductase (PRO1x), EC 1.5.1.2, 1.5.99.8
   NAD+ + L-proline => 1-Pyrroline-5-carboxylate + 2 H+ + NADH  (cytosol)
   Genes: BN6468_RS11190